A KEGG organism pathway
Organism: Singulisphaera acidiphila (Prokaryotes > Bacteria > Planctomycetota > Singulisphaera)
Genes are placed on KEGG's reference pathway by orthology. The organism may not use every step.

Genes
* Sinac_6418: anthranilate synthase component I [K01657; EC 4.1.3.27]
* Sinac_4664: glycosyl transferase, UDP-glucuronosyltransferase [K18101; EC 2.4.1.-]
* Sinac_7598: regulatory P domain of subtilisin-like proprotein convertases [K20276]
* Sinac_2310: hypothetical protein [K20276]
* Sinac_5473: PDK repeat-containing protein [K20276]
* Sinac_5731: hypothetical protein [K20276]
* Sinac_6452: hypothetical protein [K20276]
* Sinac_6344: acyl-CoA synthetase (AMP-forming)/AMP-acid ligase II [K01897; EC 6.2.1.3]
* Sinac_7271: cAMP-binding protein [K10914]
* Sinac_3724: riboflavin biosynthesis protein RibD [K11752; EC 3.5.4.26, 1.1.1.193]
* Sinac_2550: RND family efflux transporter, MFP subunit [K18306]
* Sinac_2549: cation/multidrug efflux pump [K18307]
* Sinac_6898: outer membrane protein [K18139]
* Sinac_5196: ABC-type dipeptide transport system, periplasmic component [K02035]
* Sinac_0331: tagatose-1,6-bisphosphate aldolase [K01635; EC 4.1.2.40]
* Sinac_0798: membrane protein insertase, YidC/Oxa1 family, C-terminal domain protein [K03217]
* Sinac_5633: protein-export membrane protein, SecD/SecF family [K12257]
* Sinac_0507: preprotein translocase, SecE subunit [K03073]
* Sinac_1490: protein translocase, SecG subunit [K03075]
* Sinac_0466: preprotein translocase, SecY subunit [K03076]
* Sinac_5632: preprotein translocase, YajC subunit [K03210]
* Sinac_5180: preprotein translocase, SecA subunit [K03070; EC 7.4.2.8]
* Sinac_6147: preprotein translocase subunit SecA (ATPase, RNA helicase) [K03070; EC 7.4.2.8]
* Sinac_6773: signal recognition particle-docking protein FtsY [K03110]
* Sinac_3560: signal recognition particle protein [K03106; EC 3.6.5.4]

This pathway is Quorum sensing - Singulisphaera acidiphila.
KEGG pathway saci02024
Class: Cellular Processes > Cellular community - prokaryotes

Quorum sensing (QS) is a regulatory system that allows bacteria to share information about cell density and adjust gene expression accordingly. All QS bacteria produce and release chemical signal molecules called autoinducers (AIs) that increase in concentration as a function of cell density. The most commonly studied AIs belong to one of the following three categories: acylated homoserine lactones, also referred to as AI-1, used by Gram-negative bacteria; peptide signals, used by Gram-positive bacteria; and AI-2, used by both Gram-negative and Gram-positive bacteria. QS can be divided into at least 4 steps: production of AIs by the bacterial cell; release of AIs, either actively or passively, into the surrounding environment; recognition of AIs by specific receptors; and leading to changes in gene regulation once they exceed a threshold concentration. The processes controlled by QS include virulence, competence, conjugation, antibiotic production, motility, sporulation, and biofilm formation.
